Organism: Photorhabdus stackebrandtii. Proteins placed by automatic annotation (unreviewed entries).

Sub-pathway: pyruvate and succinate semialdehyde from 4-hydroxyphenylacetate
Step 1 of 7: flavin reductase (NADH) (EC 1.5.1.36). Genes: hpaC (C5470_05185, A0A7X5QK68)
  a reduced flavin + NAD(+) = an oxidized flavin + NADH + 2 H(+) [RHEA:31303]

Pathway: 4-hydroxyphenylacetate degradation (aromatic compound metabolism) in Photorhabdus stackebrandtii.
